Clusters of the STRING functional association network
Organism: Bacillus inaquosorum

Diadenylate cyclase, and DHH family: cdaA, AMA50905.1, dacB, AMA53057.1, AMA54562.1
Isoprenoid metabolic process, and Menaquinone biosynthesis: ipk, ispD, ispF, AMA51227.1, dxr, AMA54719.1, menH, hepS, fni, AMA52951.1, dxs, AMA52953.1, xseB, xseA, ispG, ispH, menC, menE, menB, menH-2, menD, menF, AMA53601.1, AMA53602.1, AMA53678.1, menA
Menaquinone biosynthesis, and Polyprenyl synthetase: AMA54719.1, menH, hepS, menC, menE, menB, menH-2, menD, menF, AMA53678.1, menA
Fatty acid synthase activity: fabH-2, AMA51824.1, fabI, AMA52279.1, fabZ
Menaquinone biosynthesis: menC, menE, menH-2, menD, menF
Isoprene biosynthesis, and DNA catabolic process: ipk, ispD, ispF, dxr, fni, AMA52951.1, dxs, AMA52953.1, xseB, xseA, ispG, ispH
Isoprene biosynthesis: ipk, ispD, ispF, ispG, ispH
Mixed, incl. Glycerophospholipid metabolism, and Acid phosphatase homologues: AMA50932.1, glpT, AMA50944.1, psd, AMA50986.1, mprF, AMA51623.1, AMA51624.1, glpK, AMA51626.1, crcB, crcB-2, AMA51658.1, AMA51659.1, AMA51660.1, AMA52343.1, AMA52344.1, pgsA, AMA52579.1, AMA54711.1, AMA52699.1, AMA52700.1, AMA52701.1, AMA52702.1, AMA52703.1, AMA52704.1, AMA52735.1, AMA52942.1, AMA53154.1, AMA53569.1, uppP, AMA53734.1, AMA54153.1, cls, AMA54186.1, AMA54231.1, AMA54236.1, AMA54341.1
Mixed, incl. Glycerolipid biosynthetic process, and Acid phosphatase homologues: AMA50944.1, psd, AMA50986.1, mprF, AMA52343.1, AMA52344.1, pgsA, AMA52579.1, AMA54711.1, AMA52699.1, AMA52700.1, AMA52701.1, AMA52702.1, AMA52703.1, AMA52704.1, AMA52735.1, AMA53154.1, uppP, AMA53734.1, AMA54153.1, cls, AMA54186.1, AMA54231.1, AMA54236.1, AMA54341.1
Glycerolipid biosynthetic process, and Acid phosphatase homologues: AMA50944.1, psd, mprF, AMA52343.1, AMA52344.1, pgsA, AMA54711.1, AMA53154.1, uppP, AMA53734.1, AMA54153.1, cls, AMA54231.1, AMA54236.1
Phosphatidylglycerol metabolic process, and CDP-alcohol phosphatidyltransferase: AMA50944.1, psd, mprF, AMA52344.1, pgsA, cls, AMA54231.1, AMA54236.1
Mixed, incl. YutG/PgpA domain, and Thymidylate synthase: AMA52699.1, AMA52700.1, AMA52701.1, AMA52702.1, AMA52704.1
Glycerol metabolic process, and Fluoride transmembrane transport: AMA50932.1, glpT, AMA51623.1, AMA51624.1, glpK, AMA51626.1, crcB, crcB-2, AMA51658.1, AMA51659.1, AMA51660.1, AMA52942.1, AMA53569.1
Glycerol metabolism, and FAD dependent oxidoreductase: glpT, AMA51623.1, AMA51624.1, glpK, AMA51626.1
Mixed, incl. Polysaccharide deacetylase, and LytR_cpsA_psr family: AMA50762.1, sigH, AMA50881.1, amj, AMA54646.1, AMA51221.1, AMA51245.1, AMA51246.1, AMA51662.1, hpr, AMA51897.1, AMA52272.1, AMA52273.1, AMA52286.1, codY, AMA52525.1, AMA52958.1, AMA53043.1, ccpA, AMA53523.1, AMA53524.1, AMA54753.1, AMA53973.1, AMA53974.1, whiA, AMA54773.1, rapZ, AMA53977.1, hprK, AMA54044.1, AMA54047.1, AMA54048.1, AMA54088.1, AMA54605.1
Mostly uncharacterized, incl. Alkaline shock protein Asp23, and LytR_cpsA_psr family: AMA50762.1, sigH, amj, AMA51245.1, AMA51246.1, hpr, AMA52272.1, AMA52273.1, AMA52286.1, codY, AMA52958.1, AMA53043.1, ccpA, AMA53523.1, AMA53524.1, AMA54753.1, AMA53973.1, AMA53974.1, whiA, AMA54773.1, rapZ, AMA53977.1, hprK, AMA54044.1, AMA54047.1, AMA54048.1, AMA54088.1, AMA54605.1
Mixed, incl. DNA-binding transcription repressor activity, and AbrB, C-terminal: AMA50762.1, sigH, AMA51245.1, AMA51246.1, hpr, codY, ccpA, AMA53973.1, AMA53974.1, whiA, AMA54773.1, rapZ, AMA53977.1, hprK
Mixed, incl. Positive regulation of catabolic process, and NUDIX hydrolase: AMA53973.1, whiA, AMA54773.1, rapZ, AMA53977.1
Mixed, incl. DNA-binding transcription repressor activity, and AbrB, C-terminal: AMA50762.1, sigH, hpr, codY, ccpA, AMA53974.1, hprK
Mixed, incl. Alkaline shock protein Asp23, and LytR_cpsA_psr family: amj, AMA52272.1, AMA52273.1, AMA52286.1, AMA52958.1, AMA53043.1, AMA53523.1, AMA53524.1, AMA54753.1, AMA54044.1, AMA54047.1, AMA54048.1, AMA54088.1, AMA54605.1
Mixed, incl. Alkaline shock protein Asp23, and DegV: AMA52272.1, AMA52273.1, AMA52286.1, AMA52958.1, AMA53043.1, AMA54044.1, AMA54605.1
Phospholipid metabolism, and Negative regulation of small molecule metabolic process: AMA51650.1, fapR, plsX, fabG-4, plsY
Polysaccharide deacetylase, and Cell wall assembly: AMA50881.1, AMA54646.1, AMA51221.1, AMA51662.1, AMA51897.1, AMA52525.1
Mixed, incl. Thiamine biosynthetic process, and Biotin metabolic process: cbiO, cbiO-2, ecfT, truA, AMA50875.1, AMA54648.1, AMA51270.1, AMA51271.1, AMA51272.1, thiC, AMA51679.1, AMA51680.1, AMA51681.1, AMA51732.1, AMA51768.1, AMA51770.1, prpE, AMA51856.1, AMA51857.1, AMA54676.1, AMA51858.1, AMA51859.1, thiG, AMA51861.1, thiD, AMA54682.1, AMA52012.1, AMA52013.1, AMA52014.1, AMA52015.1, tmcAL, AMA52197.1, AMA52226.1, AMA52384.1, spoVS, tdh, AMA52387.1, AN935_08900, AMA52397.1, AMA52398.1, AMA52399.1, AMA52524.1, AMA54713.1, AMA52819.1, AMA53239.1, AMA53535.1, AMA53536.1, bioB, bioD, AMA53539.1, AMA53540.1, bioW, AMA53542.1, AN935_15525, AMA53711.1, thiD-2, thiE, thiM
Mixed, incl. Thiamine biosynthetic process, and Biotin metabolic process: cbiO, cbiO-2, ecfT, truA, thiC, AMA51732.1, AMA51857.1, AMA54676.1, AMA51858.1, AMA51859.1, thiG, AMA51861.1, thiD, AMA52012.1, AMA52013.1, AMA52014.1, AMA52015.1, AMA52226.1, AMA52384.1, spoVS, tdh, AMA52387.1, AMA52819.1, AMA53535.1, AMA53536.1, bioB, bioD, AMA53539.1, AMA53540.1, bioW, AMA53542.1, AN935_15525, AMA53711.1, thiD-2, thiE, thiM
Thiamine biosynthetic process, and Vitamin transport: cbiO, cbiO-2, ecfT, truA, thiC, AMA51732.1, AMA51857.1, AMA54676.1, AMA51858.1, AMA51859.1, thiG, AMA51861.1, thiD, AMA52012.1, AMA52013.1, AMA52014.1, AMA52015.1, AMA52226.1, AMA52819.1, AN935_15525, AMA53711.1, thiD-2, thiE, thiM
Thiamine biosynthetic process, and Alcohol binding: thiC, AMA51857.1, AMA54676.1, AMA51858.1, AMA51859.1, thiG, AMA51861.1, thiD, AMA52012.1, AMA52013.1, AMA52014.1, AMA52015.1, AMA52226.1, thiD-2, thiE, thiM
Thiamine biosynthetic process: thiC, AMA51857.1, AMA54676.1, thiD, thiD-2, thiE, thiM
Mixed, incl. Alcohol binding, and Cobalt transport protein: AMA52012.1, AMA52013.1, AMA52014.1, AMA52015.1, AMA52226.1
BioY family, and ABC transporter, CbiO/EcfA subunit: cbiO, cbiO-2, ecfT, truA, AMA51732.1, AMA53711.1
Biotin metabolic process, and 2,3-cyclic-nucleotide 2-phosphodiesterase activity: AMA52384.1, spoVS, tdh, AMA52387.1, AMA53535.1, AMA53536.1, bioB, bioD, AMA53539.1, AMA53540.1, bioW, AMA53542.1
Biotin metabolic process: bioB, bioD, AMA53539.1, AMA53540.1, bioW
Mixed, incl. Potassium ion transport, and Multi antimicrobial extrusion protein: AMA50875.1, AMA54648.1, AMA51270.1, AMA51271.1, AMA51272.1, AMA51679.1, AMA51680.1, AMA51681.1, AMA51768.1, AMA51770.1, prpE, AMA51856.1, AMA54682.1, tmcAL, AMA52197.1, AN935_08900, AMA52397.1, AMA52398.1, AMA52399.1, AMA52524.1, AMA54713.1, AMA53239.1
Mixed, incl. Potassium ion transport, and Multi antimicrobial extrusion protein: AMA54648.1, AMA51270.1, AMA51271.1, AMA51272.1, AMA51679.1, AMA51680.1, AMA51681.1, AMA51768.1, AMA51770.1, AMA51856.1, AN935_08900, AMA52397.1, AMA52398.1, AMA52399.1, AMA52524.1, AMA54713.1, AMA53239.1
TrkA-C domain, and Cation/H+ exchanger: AMA51679.1, AMA51680.1, AMA51681.1, AMA51856.1, AMA53239.1
Mixed, incl. Multi antimicrobial extrusion protein, and MMPL family: AMA54648.1, AMA51270.1, AMA51271.1, AMA51272.1, AMA51768.1, AMA51770.1, AMA52524.1, AMA54713.1
Mixed, incl. Nucleotide diphosphatase activity, and ubiE/COQ5 methyltransferase family: AMA50875.1, prpE, AMA54682.1, tmcAL, AMA52197.1
Mixed, incl. Metallocarboxypeptidase activity, and carboxyl-O-methyltransferase activity: AMA54714.1, AMA52721.1, AMA52722.1, AMA52723.1, AMA52724.1, AMA52725.1, AMA52727.1
Fatty acid beta-oxidation, and Coenzyme A transferase: AMA54672.1, AMA51730.1, AMA52101.1, AMA52510.1, AMA52511.1, AMA52515.1, AMA52677.1, AMA52678.1, AMA52939.1, AMA52940.1, AMA52941.1, AMA53376.1, AMA53377.1, AMA53378.1, AMA53379.1, AMA53789.1, AMA53790.1, AMA54765.1, AMA54229.1, AMA54230.1, AMA54402.1, AMA54403.1, AMA54404.1, AMA54405.1
Fatty acid beta-oxidation, and Coenzyme A transferase: AMA54672.1, AMA51730.1, AMA52101.1, AMA52510.1, AMA52515.1, AMA52677.1, AMA52678.1, AMA52939.1, AMA52940.1, AMA52941.1, AMA53376.1, AMA53377.1, AMA53378.1, AMA53379.1, AMA53789.1, AMA53790.1, AMA54765.1, AMA54229.1, AMA54230.1
